# SapurV1A.0905s0010 targets

Organism: Salix purpurea
Source: PlantRegMap
Method: promoter scan with the factor's binding motif, no further support

Genes with the motif in their promoter (341):
SapurV1A.5369s0010 SapurV1A.0253s0340 SapurV1A.0266s0450 SapurV1A.0070s0420 SapurV1A.2365s0010 SapurV1A.0436s0070 SapurV1A.0372s0260 SapurV1A.0117s0300 SapurV1A.1896s0020 SapurV1A.0685s0220 SapurV1A.0007s1140 SapurV1A.0171s0130 SapurV1A.0281s0290 SapurV1A.0697s0080 SapurV1A.0141s0280 SapurV1A.0359s0330 SapurV1A.0843s0100 SapurV1A.1236s0060 SapurV1A.1464s0060 SapurV1A.4091s0010 SapurV1A.0002s0800 SapurV1A.0093s0560 SapurV1A.2612s0010 SapurV1A.0177s0290 SapurV1A.0376s0130
SapurV1A.0117s0510 SapurV1A.0118s0440 SapurV1A.0079s0060 SapurV1A.0631s0040 SapurV1A.0213s0360 SapurV1A.0119s0260 SapurV1A.0585s0100 SapurV1A.0012s0070 SapurV1A.0924s0070 SapurV1A.0824s0030 SapurV1A.2900s0020 SapurV1A.2500s0020 SapurV1A.0521s0090 SapurV1A.0232s0030 SapurV1A.0674s0070 SapurV1A.0169s0230 SapurV1A.0023s0180 SapurV1A.0557s0300 SapurV1A.1087s0080 SapurV1A.0001s1160 SapurV1A.0063s0310 SapurV1A.0215s0030 SapurV1A.0243s0090 SapurV1A.0613s0180 SapurV1A.0023s0310
SapurV1A.1280s0040 SapurV1A.1071s0060 SapurV1A.0161s0320 SapurV1A.0548s0040 SapurV1A.1648s0070 SapurV1A.0477s0120 SapurV1A.5744s0010 SapurV1A.0199s0050 SapurV1A.0283s0300 SapurV1A.0025s0930 SapurV1A.0478s0140 SapurV1A.2314s0020 SapurV1A.0025s0110 SapurV1A.0141s0260 SapurV1A.0322s0030 SapurV1A.1436s0050 SapurV1A.0194s0150 SapurV1A.0239s0040 SapurV1A.0862s0180 SapurV1A.2014s0020 SapurV1A.0133s0350 SapurV1A.0156s0170 SapurV1A.0025s0040 SapurV1A.0243s0350 SapurV1A.0129s0270
SapurV1A.2631s0040 SapurV1A.0618s0070 SapurV1A.2361s0020 SapurV1A.0157s0160 SapurV1A.2949s0010 SapurV1A.5118s0010 SapurV1A.3543s0010 SapurV1A.0693s0080 SapurV1A.0299s0040 SapurV1A.0550s0250 SapurV1A.3043s0010 SapurV1A.2016s0010 SapurV1A.2293s0020 SapurV1A.3430s0010 SapurV1A.0004s0440 SapurV1A.0306s0220 SapurV1A.0291s0150 SapurV1A.0690s0170 SapurV1A.0698s0010 SapurV1A.0949s0150 SapurV1A.5545s0010 SapurV1A.0629s0110 SapurV1A.0130s0350 SapurV1A.0147s0140 SapurV1A.0674s0060
SapurV1A.0470s0040 SapurV1A.0060s0130 SapurV1A.1635s0030 SapurV1A.0470s0030 SapurV1A.2168s0010 SapurV1A.0048s0340 SapurV1A.0293s0050 SapurV1A.0410s0140 SapurV1A.1255s0100 SapurV1A.0152s0290 SapurV1A.0294s0170 SapurV1A.0472s0010 SapurV1A.0131s0400 SapurV1A.1492s0020 SapurV1A.1711s0010 SapurV1A.0392s0060 SapurV1A.0006s0010 SapurV1A.0302s0170 SapurV1A.0089s0510 SapurV1A.0432s0200 SapurV1A.1083s0030 SapurV1A.0752s0100 SapurV1A.1360s0120 SapurV1A.0229s0310 SapurV1A.0236s0390
SapurV1A.0266s0280 SapurV1A.0720s0180 SapurV1A.0024s0380 SapurV1A.0264s0090 SapurV1A.0189s0210 SapurV1A.0033s0240 SapurV1A.0614s0020 SapurV1A.5001s0010 SapurV1A.0014s1020 SapurV1A.1413s0060 SapurV1A.0083s0290 SapurV1A.0684s0060 SapurV1A.0404s0230 SapurV1A.1157s0050 SapurV1A.3110s0010 SapurV1A.0032s0540 SapurV1A.1361s0060 SapurV1A.0314s0080 SapurV1A.0675s0040 SapurV1A.1239s0090 SapurV1A.0010s0880 SapurV1A.0317s0200 SapurV1A.2419s0010 SapurV1A.0948s0140 SapurV1A.0216s0240
SapurV1A.0011s0780 SapurV1A.0613s0060 SapurV1A.0444s0300 SapurV1A.0007s1030 SapurV1A.0167s0210 SapurV1A.0295s0150 SapurV1A.0168s0520 SapurV1A.2188s0010 SapurV1A.0376s0100 SapurV1A.0220s0230 SapurV1A.0342s0210 SapurV1A.0749s0100 SapurV1A.5382s0010 SapurV1A.0268s0200 SapurV1A.0001s2200 SapurV1A.0318s0130 SapurV1A.1529s0040 SapurV1A.1839s0030 SapurV1A.0354s0020 SapurV1A.0470s0010 SapurV1A.0518s0290 SapurV1A.0521s0040 SapurV1A.0822s0040 SapurV1A.0022s0380 SapurV1A.0467s0080
SapurV1A.0958s0060 SapurV1A.0211s0180 SapurV1A.0356s0210 SapurV1A.0079s0330 SapurV1A.0153s0300 SapurV1A.0372s0300 SapurV1A.0583s0020 SapurV1A.0088s0200 SapurV1A.0487s0220 SapurV1A.0198s0260 SapurV1A.0320s0100 SapurV1A.0236s0490 SapurV1A.0119s0150 SapurV1A.0068s0250 SapurV1A.0504s0100 SapurV1A.2822s0010 SapurV1A.0778s0030 SapurV1A.0434s0060 SapurV1A.0161s0310 SapurV1A.3143s0010 SapurV1A.0588s0040 SapurV1A.0224s0230 SapurV1A.0853s0040 SapurV1A.0031s0490 SapurV1A.0430s0070
SapurV1A.0798s0190 SapurV1A.0263s0010 SapurV1A.1475s0040 SapurV1A.0002s0590 SapurV1A.0130s0110 SapurV1A.0585s0120 SapurV1A.0059s0510 SapurV1A.0102s0260 SapurV1A.0401s0020 SapurV1A.0733s0100 SapurV1A.1313s0100 SapurV1A.0411s0190 SapurV1A.1091s0020 SapurV1A.0460s0030 SapurV1A.0479s0010 SapurV1A.0788s0080 SapurV1A.0007s0180 SapurV1A.0067s0570 SapurV1A.0167s0450 SapurV1A.0429s0330 SapurV1A.1170s0050 SapurV1A.0153s0280 SapurV1A.1621s0010 SapurV1A.0999s0020 SapurV1A.0344s0030
SapurV1A.0556s0040 SapurV1A.0021s0210 SapurV1A.2424s0010 SapurV1A.8808s0010 SapurV1A.2827s0010 SapurV1A.0008s0640 SapurV1A.0051s0250 SapurV1A.0822s0130 SapurV1A.0032s0480 SapurV1A.0682s0110 SapurV1A.0019s0230 SapurV1A.0367s0010 SapurV1A.0268s0180 SapurV1A.1450s0070 SapurV1A.0012s0280 SapurV1A.1046s0030 SapurV1A.3554s0010 SapurV1A.0131s0260 SapurV1A.2463s0010 SapurV1A.0110s0400 SapurV1A.0775s0170 SapurV1A.0618s0080 SapurV1A.0012s0250 SapurV1A.2333s0010 SapurV1A.0456s0300
SapurV1A.0448s0010 SapurV1A.0722s0060 SapurV1A.0090s0760 SapurV1A.0006s1500 SapurV1A.2343s0020 SapurV1A.0775s0220 SapurV1A.0930s0090 SapurV1A.0236s0380 SapurV1A.0067s0350 SapurV1A.0898s0080 SapurV1A.0014s0960 SapurV1A.0099s0200 SapurV1A.0188s0540 SapurV1A.0012s0500 SapurV1A.0227s0080 SapurV1A.1229s0100 SapurV1A.0029s0470 SapurV1A.4907s0010 SapurV1A.3151s0020 SapurV1A.0307s0070 SapurV1A.0450s0070 SapurV1A.0068s0050 SapurV1A.0806s0010 SapurV1A.0093s0480 SapurV1A.1809s0070
SapurV1A.6305s0010 SapurV1A.0199s0320 SapurV1A.9084s0010 SapurV1A.1065s0090 SapurV1A.0716s0010 SapurV1A.0787s0100 SapurV1A.0028s0310 SapurV1A.1559s0020 SapurV1A.0238s0030 SapurV1A.0126s0050 SapurV1A.0360s0180 SapurV1A.1054s0020 SapurV1A.0158s0250 SapurV1A.0104s0220 SapurV1A.1388s0020 SapurV1A.0047s0530 SapurV1A.0013s1120 SapurV1A.1941s0020 SapurV1A.0153s0290 SapurV1A.1022s0150 SapurV1A.0980s0090 SapurV1A.0166s0250 SapurV1A.1761s0030 SapurV1A.2934s0010 SapurV1A.0082s0310
SapurV1A.0631s0100 SapurV1A.0214s0070 SapurV1A.0928s0010 SapurV1A.1950s0020 SapurV1A.0356s0080 SapurV1A.0218s0290 SapurV1A.1297s0040 SapurV1A.0090s0850 SapurV1A.0060s0040 SapurV1A.0266s0290 SapurV1A.0624s0090 SapurV1A.1233s0090 SapurV1A.2343s0050 SapurV1A.0102s0060 SapurV1A.0495s0080 SapurV1A.0370s0010 SapurV1A.0231s0320 SapurV1A.1112s0010 SapurV1A.0351s0200 SapurV1A.2987s0010 SapurV1A.0886s0050 SapurV1A.0122s0200 SapurV1A.0147s0180 SapurV1A.0441s0320 SapurV1A.0060s0380
SapurV1A.1313s0110 SapurV1A.0775s0100 SapurV1A.8576s0010 SapurV1A.0428s0160 SapurV1A.0242s0220 SapurV1A.0001s0550 SapurV1A.1635s0010 SapurV1A.1601s0040 SapurV1A.1551s0020 SapurV1A.0415s0090 SapurV1A.0632s0020 SapurV1A.0954s0010 SapurV1A.2778s0040 SapurV1A.1476s0010 SapurV1A.7021s0010 SapurV1A.0258s0320
